Amino acid metabolism > biosynthesis > aspartate family > aspartate-derived amino acids > methionine > L-homocysteine S-methyltransferase activities > methyl-tetrahydrofolate-dependent methionine synthase
Vaccinium macrocarpon, MapMan bin assignment (PLAZA 5.0)

Identifier: 4.1.2.2.6.2.1
Parent bin: Amino acid metabolism > biosynthesis > aspartate family > aspartate-derived amino acids > methionine > L-homocysteine S-methyltransferase activities

Genes assigned to this bin (2):
- vmacro04064
- vmacro07557
